Organism: Malurus cyaneus samueli. Proteins placed by automatic annotation (unreviewed entries).

Member: glycerone-phosphate O-acyltransferase (EC 2.3.1.42). Genes: ENSMCSG00000014162.1 (A0A8C5UH56)
  dihydroxyacetone phosphate + an acyl-CoA = a 1-acylglycerone 3-phosphate + CoA [RHEA:17657]
  dihydroxyacetone phosphate + hexadecanoyl-CoA = 1-hexadecanoylglycerone 3-phosphate + CoA [RHEA:40715]

Pathway: glycerophospholipid metabolism (membrane lipid metabolism) in Malurus cyaneus samueli.
